Organism: Priestia megaterium NBRC 15308 = ATCC 14581. Proteins placed by automatic annotation (unreviewed entries).

Sub-pathway: L-leucine from 3-methyl-2-oxobutanoate
Step 1 of 4: 2-isopropylmalate synthase (EC 2.3.3.13). Genes: leuA (BG04_1688, A0A0B6AII9)
  3-methyl-2-oxobutanoate + acetyl-CoA + H2O = (2S)-2-isopropylmalate + CoA + H(+) [RHEA:21524]
Step 2 of 4: 3-isopropylmalate dehydratase (EC 4.2.1.33). Genes: leuD (BG04_1685, A0A0B6AMU1), leuC (BG04_1686, A0A0B6AVJ1)
  (2R,3S)-3-isopropylmalate = (2S)-2-isopropylmalate [RHEA:32287]
Step 3 of 4: 3-isopropylmalate dehydrogenase (EC 1.1.1.85). Genes: leuB (BG04_1687, A0A0B6AJ05)
  (2R,3S)-3-isopropylmalate + NAD(+) = 4-methyl-2-oxopentanoate + CO2 + NADH [RHEA:32271]
Step 4 of 4: branched-chain-amino-acid transaminase (EC 2.6.1.42). Genes: ilvE (BG04_4964, A0A0B6AH93)
  L-isoleucine + 2-oxoglutarate = (S)-3-methyl-2-oxopentanoate + L-glutamate [RHEA:24801]
  L-valine + 2-oxoglutarate = 3-methyl-2-oxobutanoate + L-glutamate [RHEA:24813]
  L-leucine + 2-oxoglutarate = 4-methyl-2-oxopentanoate + L-glutamate [RHEA:18321]

Pathway: L-leucine biosynthesis (amino-acid biosynthesis) in Priestia megaterium NBRC 15308 = ATCC 14581.
